A KEGG organism pathway
Organism: Serinus canaria (common canary) (Eukaryotes > Animals > Birds > Passeriformes)
The steps and any description are KEGG's general ones. This genome's genes are matched to them by orthology.

Reactions:
- OPC8-CoA => trans-2-Enoyl-OPC8-CoA. OPC8-CoA + FAD <=> trans-2-Enoyl-OPC8-CoA + FADH2 (R07888, EC 1.3.3.6). Catalysed by acyl-CoA oxidase: ACOX1 (103819860), ACOX3 (103823998).
- 3-Oxo-OPC8-CoA => OPC6-CoA. OPC6-CoA + Acetyl-CoA <=> CoA + 3-Oxo-OPC8-CoA (R07891, EC 2.3.1.16). Catalysed by acetyl-CoA acyltransferase 1: ACAA1 (103812699).
- OPC6-CoA => trans-2-Enoyl-OPC6-CoA. OPC6-CoA + FAD <=> trans-2-Enoyl-OPC6-CoA + FADH2 (R07892, EC 1.3.3.6). Catalysed by acyl-CoA oxidase: ACOX1, ACOX3.
- 3-Oxo-OPC6-CoA => OPC4-CoA. OPC4-CoA + Acetyl-CoA <=> CoA + 3-Oxo-OPC6-CoA (R07895, EC 2.3.1.16). Catalysed by acetyl-CoA acyltransferase 1: ACAA1.
- OPC4-CoA => trans-2-Enoyl-OPC4-CoA. OPC4-CoA + FAD <=> trans-2-Enoyl-OPC4-CoA + FADH2 (R07896, EC 1.3.3.6). Catalysed by acyl-CoA oxidase: ACOX1, ACOX3.
- 3-Oxo-OPC4-CoA => (+)-7-Isojasmonic acid CoA. (+)-7-Isojasmonic acid CoA + Acetyl-CoA <=> CoA + 3-Oxo-OPC4-CoA (R07899, EC 2.3.1.16). Catalysed by acetyl-CoA acyltransferase 1: ACAA1.
- (9Z,12Z,15Z)-Octadecatrienoic acid => Stearidonic acid. (9Z,12Z,15Z)-Octadecatrienoic acid + Reduced acceptor + Oxygen <=> Stearidonic acid + Acceptor + 2 H2O (R07861, EC 1.14.19.-). Catalysed by acyl-CoA 6-desaturase (Delta-6 desaturase): FADS2 (103822123).
- Phosphatidylcholine => (9Z,12Z,15Z)-Octadecatrienoic acid. Phosphatidylcholine + H2O <=> 1-Acyl-sn-glycero-3-phosphocholine + (9Z,12Z,15Z)-Octadecatrienoic acid (R07859, EC 3.1.1.4). Catalysed by secretory phospholipase A2: PLA2G10 (103817906), PLA2G1B (103818042), PLA2G3 (103818205), PROCA1 (103820293), PLA2G12B (103823709), 103824340, 103824355, 103824356, PLA2G12A (103826002), 103827085, 115484461; phospholipase B1, membrane-associated: PLB1 (103821540); cytosolic phospholipase A2: PLA2G4A (103814801), PLA2G4F (103826646), 103826647, 103826648, 103826650, 103826977, 103826978, 103826979, 103826981, PLA2G4B (103826983); calcium-independent phospholipase A2: PLA2G6 (103813604).

Compounds on the reference map, across all species:
Phosphatidylcholine; (9S,13S,15Z)-12-Oxophyto-10,15-dienoate; (9Z,15Z)-(13S)-12,13-Epoxyoctadeca-9,11,15-trienoic acid; (9S,13S,15Z)-12-Oxo-10,11-dihydrophyto-15-enoate; 13(S)-HPOT; (9Z,12Z,15Z)-Octadecatrienoic acid; (-)-Jasmonic acid; 3-Hexenol; Methyl jasmonate; Stearidonic acid; Traumatic acid; Traumatin; 3-Hexenal; 12-Oxo-9(Z)-dodecenoic acid; 13(S)-HOT; (+)-7-Isojasmonic acid; (+)-7-Isomethyljasmonate; Etherolenic acid; Colnelenic acid; 9(S)-HPOT; 9-Oxononanoic acid; 3,6-Nonadienal; 9,10-EOT; 10-OPDA; 9(S)-HOT; OPC8-CoA; trans-2-Enoyl-OPC8-CoA; 3-Oxo-OPC8-CoA; OPC6-CoA; trans-2-Enoyl-OPC6-CoA; 3-Oxo-OPC6-CoA; OPC4-CoA; trans-2-Enoyl-OPC4-CoA; 3-Oxo-OPC4-CoA; (+)-7-Isojasmonic acid CoA; 2(R)-HPOT; 2(R)-HOT; Heptadecatrienal; Norlinolenic acid; Volicitin; 17-Hydroxylinolenic acid; (3Z)-Hex-3-en-1-yl acetate; 9-Hydroxy-12-oxo-10(E),15(Z)-octadecadienoic acid; 9-Hydroxy-12-oxo-15(Z)-octadecenoic acid

This pathway is alpha-Linolenic acid metabolism - Serinus canaria (common canary).
KEGG pathway scan00592
Class: Metabolism > Lipid metabolism
